A KEGG organism pathway
Organism: Porifericola rhodea (Prokaryotes > Bacteria > Bacteroidota > Porifericola)
Genes are placed on KEGG's reference pathway by orthology. The organism may not use every step.

## Reaction sequence 1
1. L-Glutamate => L-Glutamyl-tRNA(Glu). tRNA(Glu) + L-Glutamate + ATP <=> L-Glutamyl-tRNA(Glu) + Diphosphate + AMP (R05578, EC 6.1.1.17). Catalysed by glutamyl-tRNA synthetase: gltX (PZB74_06665).
2. L-Glutamyl-tRNA(Glu) => (S)-4-Amino-5-oxopentanoate. L-Glutamyl-tRNA(Glu) + NADPH + H+ <=> (S)-4-Amino-5-oxopentanoate + tRNA(Glu) + NADP+ (R04109, EC 1.2.1.70). Catalysed by glutamyl-tRNA reductase: hemA (PZB74_13665), hemA (PZB74_14985).
3. (S)-4-Amino-5-oxopentanoate => 5-Aminolevulinate. 5-Aminolevulinate <=> (S)-4-Amino-5-oxopentanoate (R02272, EC 5.4.3.8). Catalysed by glutamate-1-semialdehyde 2,1-aminomutase: hemL (PZB74_02380).
4. 5-Aminolevulinate => Porphobilinogen. 2 5-Aminolevulinate <=> Porphobilinogen + 2 H2O (R00036, EC 4.2.1.24). Catalysed by porphobilinogen synthase: hemB (PZB74_16065).
5. Porphobilinogen => Hydroxymethylbilane. 4 Porphobilinogen + H2O <=> Hydroxymethylbilane + 4 Ammonia (R00084, EC 2.5.1.61). Catalysed by hydroxymethylbilane synthase: hemC (PZB74_15095).
6. Hydroxymethylbilane => Uroporphyrinogen III. Hydroxymethylbilane <=> Uroporphyrinogen III + H2O (R03165, EC 4.2.1.75). Catalysed by uroporphyrinogen-III synthase: PZB74_09935.
7. Uroporphyrinogen III => Coproporphyrinogen III. Uroporphyrinogen III <=> Coproporphyrinogen III + 4 CO2 (R03197, EC 4.1.1.37). Catalysed by uroporphyrinogen decarboxylase: hemE (PZB74_11865).
8. Coproporphyrinogen III => Protoporphyrinogen IX. Coproporphyrinogen III + Oxygen <=> Protoporphyrinogen IX + 2 CO2 + 2 H2O (R03220, EC 1.3.3.3). Catalysed by coproporphyrinogen III oxidase: hemF (PZB74_10300). Alternatively: Coproporphyrinogen III + 2 S-Adenosyl-L-methionine <=> Protoporphyrinogen IX + 2 CO2 + 2 L-Methionine + 2 5'-Deoxyadenosine (R06895, EC 1.3.98.3). Catalysed by oxygen-independent coproporphyrinogen III oxidase: hemN (PZB74_21845).
9. Protoporphyrinogen IX => Protoporphyrin. Protoporphyrinogen IX + 3 Oxygen <=> Protoporphyrin + 3 Hydrogen peroxide (R03222, EC 1.3.3.4). Catalysed by protoporphyrinogen/coproporphyrinogen III oxidase: hemG (PZB74_12810).
10. Protoporphyrin => Heme. Protoporphyrin + Fe2+ <=> Heme + 2 H+ (R00310, EC 4.98.1.1). Catalysed by protoporphyrin/coproporphyrin ferrochelatase: hemH (PZB74_08210), hemH (PZB74_13660).

## Reaction sequence 2 (genes listed for only part of it)
1. L-Glutamyl-tRNA(Glu) => (S)-4-Amino-5-oxopentanoate. Reaction R04109 (hemA), as in step 2 of reaction sequence 1.
2. (S)-4-Amino-5-oxopentanoate => 5-Aminolevulinate. Reaction R02272 (hemL), as in step 3 of reaction sequence 1.
3. 5-Aminolevulinate => Porphobilinogen. Reaction R00036 (hemB), as in step 4 of reaction sequence 1.
4. Porphobilinogen => Hydroxymethylbilane. Reaction R00084 (hemC), as in step 5 of reaction sequence 1.
5. Hydroxymethylbilane => Uroporphyrinogen III. Reaction R03165 (PZB74_09935), as in step 6 of reaction sequence 1.
6. Uroporphyrinogen III => Coproporphyrinogen III. Reaction R03197 (hemE), as in step 7 of reaction sequence 1.
7. Coproporphyrinogen III => Coproporphyrin III. Coproporphyrinogen III + 3 Oxygen <=> Coproporphyrin III + 3 Hydrogen peroxide (R04178, EC 1.3.3.15). Catalysed by protoporphyrinogen/coproporphyrinogen III oxidase: hemG.
8. Coproporphyrin III => Fe-coproporphyrin III. Fe-coproporphyrin III + 2 H+ <=> Coproporphyrin III + Fe2+ (R11329, EC 4.99.1.9). Catalysed by protoporphyrin/coproporphyrin ferrochelatase: hemH.
9. Fe-coproporphyrin III => Heme. Reaction R11522. No gene is listed for this step.

## Further reactions
  Uroporphyrinogen III => Precorrin 2. 2 S-Adenosyl-L-methionine + Uroporphyrinogen III <=> 2 S-Adenosyl-L-homocysteine + Precorrin 2 (R03194, EC 2.1.1.107). Catalysed by uroporphyrin-III C-methyltransferase: cobA (PZB74_15865).
  Cob(II)yrinate a,c diamide => Adenosyl cobyrinate a,c diamide. 2 ATP + 2 Cob(II)yrinate a,c diamide + [Reduced NADPH---hemoprotein reductase] <=> 2 Triphosphate + 2 Adenosyl cobyrinate a,c diamide + [Oxidized NADPH---hemoprotein reductase] (R12184, EC 2.5.1.17). Catalysed by cob(I)alamin adenosyltransferase: PZB74_18630.
  Cob(I)yrinate a,c diamide => Adenosyl cobyrinate a,c diamide. Cob(I)yrinate a,c diamide + ATP <=> Adenosyl cobyrinate a,c diamide + Triphosphate (R05220, EC 2.5.1.17). Catalysed by cob(I)alamin adenosyltransferase: PZB74_18630.
  Uroporphyrinogen I => Coproporphyrinogen I. Uroporphyrinogen I <=> Coproporphyrinogen I + 4 CO2 (R04972, EC 4.1.1.37). Catalysed by uroporphyrinogen decarboxylase: hemE.
  Protoporphyrin => Magnesium protoporphyrin. ATP + Protoporphyrin + Magnesium cation + H2O <=> ADP + Orthophosphate + Magnesium protoporphyrin + 2 H+ (R03877, EC 6.6.1.1). Catalysed by magnesium chelatase subunit I: PZB74_08570.
  Heme => Heme O. Heme + H2O + trans,trans-Farnesyl diphosphate <=> Heme O + Diphosphate (R07411, EC 2.5.1.141). Catalysed by heme o synthase: cyoE (PZB74_16825).
  Heme O => Heme A. Heme O + H2O + 2 Acceptor <=> Heme A + 2 Reduced acceptor (R07412, EC 1.17.99.9). Catalysed by heme a synthase: PZB74_16820.
  Cob(I)alamin => Cobamide coenzyme. ATP + Cob(I)alamin <=> Triphosphate + Cobamide coenzyme (R01492, EC 2.5.1.17). Catalysed by cob(I)alamin adenosyltransferase: PZB74_18630.
  Cobinamide => Adenosyl cobinamide. ATP + Cobinamide <=> Triphosphate + Adenosyl cobinamide (R07268, EC 2.5.1.17). Catalysed by cob(I)alamin adenosyltransferase: PZB74_18630.

The pathway described above: Porphyrin metabolism - Porifericola rhodea
KEGG pathway prho00860
Class: Metabolism > Metabolism of cofactors and vitamins

## Modules complete in this genome
  Heme biosynthesis, plants and bacteria, glutamate => heme (M00121)
